Streptomycin biosynthesis - Paenibacillus pabuli
KEGG pathway ppab00521
Organism: Paenibacillus pabuli (Prokaryotes > Bacteria > Bacilli > Paenibacillus)
Projected from a reference pathway through KEGG orthologs, so not all of it need apply to this organism.
Class: Metabolism > Biosynthesis of other secondary metabolites

dTDP-L-Rha biosynthesis, Glc-1P => dTDP-L-Rha (module M00793, complete in this genome):
1) D-Glucose 1-phosphate => dTDP-glucose. dTTP + D-Glucose 1-phosphate <=> Diphosphate + dTDP-glucose (R02328, EC 2.7.7.24). Catalysed by glucose-1-phosphate thymidylyltransferase: KET34_28365.
2) dTDP-glucose => dTDP-4-oxo-6-deoxy-D-glucose. dTDP-glucose <=> dTDP-4-oxo-6-deoxy-D-glucose + H2O (R06513, EC 4.2.1.46). Catalysed by dTDP-glucose 4,6-dehydratase: rfbB (KET34_30905), KET34_32880.
3) dTDP-4-oxo-6-deoxy-D-glucose <=> dTDP-4-dehydro-beta-L-rhamnose (R06514, EC 5.1.3.13). Catalysed by dTDP-4-dehydrorhamnose 3,5-epimerase: rfbC (KET34_30910).
4) dTDP-4-dehydro-beta-L-rhamnose => dTDP-L-rhamnose. dTDP-L-rhamnose + NADP+ <=> dTDP-4-dehydro-beta-L-rhamnose + NADPH + H+ (R02777, EC 1.1.1.133). Catalysed by dTDP-4-dehydrorhamnose reductase: KET34_28120, rfbD (KET34_30900).

Further reactions:
  D-Glucose 1-phosphate <=> D-Glucose 6-phosphate (R08639, EC 5.4.2.2). Catalysed by phosphoglucomutase: KET34_31295.
  1D-myo-Inositol 3-phosphate => myo-Inositol. 1D-myo-Inositol 3-phosphate + H2O <=> myo-Inositol + Orthophosphate (R01187, EC 3.1.3.25). Catalysed by myo-inositol-1(or 4)-monophosphatase: KET34_03645, KET34_08830, KET34_18890.
  myo-Inositol => 2,4,6/3,5-Pentahydroxycyclohexanone. myo-Inositol + NAD+ <=> 2,4,6/3,5-Pentahydroxycyclohexanone + NADH + H+ (R01183, EC 1.1.1.18). Catalysed by myo-inositol 2-dehydrogenase / D-chiro-inositol 1-dehydrogenase: iolG (KET34_01500), KET34_32375.
  D-Glucose => D-Glucose 6-phosphate. ATP + D-Glucose <=> ADP + D-Glucose 6-phosphate (R00299, EC 2.7.1.2). Catalysed by glucokinase: KET34_25070, KET34_00860, KET34_18930.

Modules complete in this genome:
  dTDP-L-Rha biosynthesis, Glc-1P => dTDP-L-Rha (M00793)
